Organism: Cucumis melo

Inferred computationally, by protein orthology, from the curated rice pathway; names of forms and residue numbers follow that pathway's proteins.

Steps in order:

Step 1: epsilon-ring hydroxylase
Reaction: epsilon-carotene + O2 + hydrogen donor => epsilon,epsilon-carotene-3-diol + H2O + hydrogen acceptor
Location: cytosol
Enzyme or catalyst: LOC103500849
Followed by: step 2

Step 2: epsilon-ring hydroxylase
Reaction: epsilon,epsilon-carotene-3-diol + O2 + hydrogen donor => lactucaxanthin + H2O + hydrogen acceptor
Location: cytosol
Enzyme or catalyst: LOC103500849

Genes (1): LOC103500849

These steps make up the pathway: Lactucaxanthin biosynthesis
Plant Reactome R-CML-1119492; GO: xanthophyll biosynthetic process (GO:0016123)

Part of: Secondary metabolism